Lipid IV(A) biosynthesis in Methylobacter tundripaludum SV96

Class: Glycolipid biosynthesis. Proteins placed by automatic annotation (unreviewed entries).

Sub-pathway: lipid IV(A) from (3R)-3-hydroxytetradecanoyl-[acyl-carrier-protein] and UDP-N-acetyl-alpha-D-glucosamine
Step 1 of 6: acyl-[acyl-carrier-protein]--UDP-N-acetylglucosamine O-acyltransferase (EC 2.3.1.129). Genes: lpxA (Mettu_2890, G3J219)
  a (3R)-hydroxyacyl-[ACP] + UDP-N-acetyl-alpha-D-glucosamine = a UDP-3-O-[(3R)-3-hydroxyacyl]-N-acetyl-alpha-D-glucosamine + holo-[ACP] [RHEA:67812]
Step 2 of 6: UDP-3-O-acyl-N-acetylglucosamine deacetylase (EC 3.5.1.108). Genes: lpxC (Mettu_1516, G3IU94)
  a UDP-3-O-[(3R)-3-hydroxyacyl]-N-acetyl-alpha-D-glucosamine + H2O = a UDP-3-O-[(3R)-3-hydroxyacyl]-alpha-D-glucosamine + acetate [RHEA:67816]
Step 4 of 6: UDP-2,3-diacylglucosamine diphosphatase (EC 3.6.1.54). Genes: lpxH (Mettu_0420, G3IUW6)
  UDP-2-N,3-O-bis[(3R)-3-hydroxytetradecanoyl]-alpha-D-glucosamine + H2O = 2-N,3-O-bis[(3R)-3-hydroxytetradecanoyl]-alpha-D-glucosaminyl 1-phosphate + UMP + 2 H(+) [RHEA:25213]
Step 6 of 6: tetraacyldisaccharide 4'-kinase (EC 2.7.1.130). Genes: lpxK (Mettu_0990, G3IRX8)
  a lipid A disaccharide + ATP = a lipid IVA + ADP + H(+) [RHEA:67840]
